Clusters of the STRING functional association network
Organism: Mediterraneibacter torques

Mixed, incl. Suppression of apoptosis, and Sister chromatid cohesion: CUQ83636.1, CUQ83640.1, CUQ83645.1, CUQ83649.1, CUQ83655.1
Type II secretion system (T2SS), protein F, and Regulation of cell division: CUQ83663.1, CUQ83668.1, CUQ83673.1, ptlH, CUQ83765.1
Mixed, incl. Hsp70 protein, and UvrD-like helicase C-terminal domain: mreB_1, recD, CUQ80947.1, CUQ80951.1, dacA, CUQ80958.1
Mostly uncharacterized, incl. tRNA synthetases class II (A), and Subtilase family: alaS_1, CUQ81073.1, CUQ81265.1, CUQ81883.1, CUQ82113.1, CUQ82474.1, CUQ84305.1, CUQ84801.1, CUQ84804.1, CUQ85250.1, CUQ85315.1, CUQ85662.1, ssb_1, CUQ86560.1, CUQ87318.1, isp, alaS_2, CUQ89403.1, CUQ91284.1, CUQ92477.1, CUQ92805.1
Mixed, incl. Subtilase family, and Lysin motif: CUQ81265.1, CUQ81883.1, CUQ82113.1, CUQ82474.1, CUQ84801.1, CUQ84804.1, CUQ85250.1, CUQ85662.1, CUQ86560.1, isp, CUQ89403.1, CUQ92805.1
Mixed, incl. Lysin motif, and MerR-type HTH domain: CUQ81265.1, CUQ81883.1, CUQ84801.1, CUQ84804.1, CUQ85250.1, CUQ85662.1, CUQ92805.1
tRNA synthetases class II (A), and SseB protein N-terminal domain: alaS_1, CUQ81073.1, alaS_2, CUQ91284.1, CUQ92477.1
Mixed, incl. Small ribosomal subunit, and K Homology domain, type 2: rpsB, rpsD, rpsK, rpsM, rpsN1, rpsC
Mixed, incl. PD-(D/E)XK nuclease transposase sub-family, and TTHA1013/TTHA0281-like: CUQ80618.1, CUQ80620.1, CUQ80658.1, CUQ81317.1, CUQ84698.1, CUQ84921.1, CUQ85192.1, CUQ85788.1, CUQ85907.1, CUQ86007.1, CUQ86514.1, CUQ87576.1, CUQ92745.1, CUQ93104.1
Mixed, incl. Cytoskeletal motor activity, and Crp-like helix-turn-helix domain: CUQ80658.1, CUQ84698.1, CUQ84921.1, CUQ85192.1, CUQ86514.1, CUQ92745.1
Mixed, incl. TTHA1013/TTHA0281-like, and PD-(D/E)XK nuclease transposase sub-family: CUQ81317.1, CUQ85788.1, CUQ85907.1, CUQ86007.1, CUQ87576.1
Mixed, incl. Alginate O-acetyltransferase AlgI, and DisA/LigA, helix-hairpin-helix motif: ligA, rluF, CUQ90992.1, dltB_2, CUQ91000.1, CUQ91004.1
Mixed, incl. Selenocysteine metabolic process, and ParB-like nuclease domain: soj_2, parB_1, CUQ83849.1, serS, CUQ83858.1
Major Facilitator Superfamily, and Methylation: fliU_1, CUQ81826.1, CUQ82673.1, CUQ88922.1, fliU_2
Mixed, incl. ThiF family, and Rhodanese-like domain: ttcA_2, moeZ, dnaJ_1, CUQ84679.1, CUQ84683.1, CUQ84685.1, CUQ84689.1, ybhF_3
Mixed, incl. Protein of unknown function (DUF1292), and RNA phosphodiester bond hydrolysis, exonucleolytic: miaB_1, CUQ80682.1, yrrK, CUQ80686.1, fur_1, rnjA, CUQ80692.1, yhbU_1, CUQ81328.1, CUQ82923.1, CUQ86014.1, aprX, CUQ86024.1, yhaM, mucD, mutS2
Mixed, incl. Protein of unknown function (DUF1292), and RNA capping: CUQ80682.1, yrrK, CUQ80686.1, fur_1, rnjA, CUQ80692.1, yhbU_1, CUQ81328.1
Mixed, incl. HDIG domain, and Peptidase S1C: CUQ82923.1, CUQ86024.1, yhaM, mucD, mutS2
Cell differentiation, and DNA catabolic process: CUQ80556.1, spoVAD, CUQ80562.1, sigK, htrA, CUQ81076.1, ydbD, CUQ81241.1, sigE, sigF_1, ytgP_1, ssuC, ssuB, spo0A_1, spoIVA, spoIIQ, CUQ83487.1, CUQ84786.1, spoIIE, spoVT, CUQ85911.1, sigF_2, spoIIAB, spoIIAA, CUQ88041.1, CUQ88044.1, CUQ88418.1, sspC1, spo0A_3, spoIVB, recN, argR, tlyA, CUQ89063.1, xseB, xseA, nusB, CUQ89085.1, prfC, CUQ89095.1, CUQ89100.1, CUQ89104.1, spoIIIAE, CUQ89115.1, CUQ89118.1, CUQ89122.1, CUQ89127.1, CUQ89183.1, gpr, CUQ89374.1, sleB_2, CUQ91511.1, spoIIID
Cell differentiation, and Peptidase S1, PA clan: CUQ80556.1, spoVAD, CUQ80562.1, sigK, htrA, CUQ81076.1, ydbD, CUQ81241.1, sigE, sigF_1, ytgP_1, ssuC, ssuB, spo0A_1, spoIVA, spoIIQ, CUQ83487.1, CUQ84786.1, spoIIE, spoVT, CUQ85911.1, sigF_2, spoIIAB, spoIIAA, CUQ88041.1, CUQ88044.1, CUQ88418.1, sspC1, spo0A_3, spoIVB, CUQ89095.1, CUQ89100.1, CUQ89104.1, spoIIIAE, CUQ89115.1, CUQ89118.1, CUQ89122.1, CUQ89127.1, CUQ89183.1, gpr, CUQ89374.1, sleB_2, CUQ91511.1, spoIIID
Cell differentiation: CUQ80556.1, spoVAD, CUQ80562.1, sigK, CUQ81241.1, sigE, sigF_1, ytgP_1, spo0A_1, spoIVA, spoIIQ, CUQ83487.1, CUQ84786.1, spoIIE, spoVT, sigF_2, spoIIAB, spoIIAA, CUQ88041.1, CUQ88044.1, CUQ88418.1, sspC1, spo0A_3, spoIVB, CUQ89095.1, CUQ89100.1, CUQ89104.1, spoIIIAE, CUQ89115.1, CUQ89118.1, CUQ89122.1, CUQ89127.1, CUQ89183.1, gpr, CUQ89374.1, sleB_2, CUQ91511.1, spoIIID
Cell differentiation: CUQ80556.1, spoVAD, CUQ80562.1, sigK, CUQ81241.1, sigE, sigF_1, spoIVA, CUQ84786.1, spoIIE, spoVT, sigF_2, spoIIAB, spoIIAA, CUQ88041.1, CUQ88044.1, CUQ88418.1, sspC1, spo0A_3, spoIVB, CUQ89095.1, CUQ89100.1, CUQ89104.1, spoIIIAE, CUQ89115.1, CUQ89118.1, CUQ89122.1, CUQ89127.1, CUQ89183.1, gpr, CUQ89374.1, CUQ91511.1, spoIIID
Cell differentiation: CUQ80556.1, spoVAD, CUQ80562.1, sigK, CUQ81241.1, sigE, sigF_1, spoIVA, CUQ84786.1, spoIIE, spoVT, sigF_2, spoIIAB, spoIIAA, CUQ88041.1, CUQ88044.1, CUQ88418.1, sspC1, spo0A_3, spoIVB, CUQ89183.1, gpr, CUQ89374.1, CUQ91511.1, spoIIID
Cell differentiation: CUQ80556.1, spoVAD, CUQ80562.1, sigK, sigE, spoIVA, CUQ84786.1, spoVT, CUQ88041.1, CUQ88044.1, CUQ88418.1, sspC1, spo0A_3, spoIVB, CUQ89183.1, gpr, CUQ89374.1, CUQ91511.1, spoIIID
Cell differentiation: CUQ80556.1, spoVAD, CUQ80562.1, sigE, spoIVA, CUQ84786.1, spoVT, spo0A_3, spoIVB, CUQ89183.1, gpr, CUQ89374.1, CUQ91511.1, spoIIID
Mixed, incl. Zymogen, and Spore wall: spoIVA, CUQ84786.1, spoVT, spo0A_3, spoIVB, CUQ89183.1, gpr, spoIIID
Stage III sporulation protein AC/AD protein family, and Sporulation: CUQ89095.1, CUQ89100.1, CUQ89104.1, spoIIIAE, CUQ89115.1, CUQ89118.1
Mixed, incl. DNA catabolic process, and AAA domain: recN, argR, tlyA, CUQ89063.1, xseB, xseA, nusB
Mixed, incl. Endospore-forming forespore, and Purine salvage: ftsH_1, hpt, tilS, CUQ85231.1, CUQ85237.1, CUQ85241.1, hup
Mixed, incl. Penicillin-binding protein, C-terminal domain superfamily, and Chromosome partition: smc, dacC, CUQ87943.1, scpA, scpB, dacB_2
Mixed, incl. Double-strand break repair, and Cold shock, CspA: CUQ91108.1, addA, addB, CUQ91148.1, CUQ91153.1, CUQ91158.1, CUQ91167.1
Mixed, incl. Metalloendopeptidase activity, and Transposase activity: CUQ80751.1, CUQ86167.1, ftsH_2, yjjG, CUQ86181.1, CUQ86186.1, CUQ86191.1, CUQ86196.1, CUQ90075.1, CUQ90080.1, CUQ90864.1, CUQ93197.1, CUQ93200.1
Mixed, incl. AAA domain, and 5-nucleotidase activity: yjjG, CUQ86181.1, CUQ86186.1, CUQ86191.1, CUQ86196.1
ATPase-coupled ion transmembrane transporter activity, and V-type ATP synthase regulatory subunit B/beta: inlA, ppaC, ywaD, CUQ88279.1, ntpD, ntpB_1, ntpA, ntpG, ntpC, atpE-2, ntpK, CUQ91246.1, CUQ91251.1, atpD_2, ntpB_2, atpA_2, CUQ92716.1, CUQ92719.1, CUQ92723.1, CUQ92727.1, CUQ92731.1
ATPase-coupled ion transmembrane transporter activity: ntpD, ntpB_1, ntpA, ntpG, ntpC, atpE-2, ntpK, CUQ91246.1, atpD_2, ntpB_2, atpA_2, CUQ92716.1, CUQ92719.1, CUQ92723.1, CUQ92727.1, CUQ92731.1
ATPase-coupled ion transmembrane transporter activity: atpD_2, ntpB_2, atpA_2, CUQ92716.1, CUQ92719.1, CUQ92727.1, CUQ92731.1
ATPase-coupled ion transmembrane transporter activity: ntpD, ntpB_1, ntpA, ntpG, ntpC, atpE-2, ntpK, CUQ91246.1
Mixed, incl. Potassium ion transport, and THUMP domain: trkA, trkG, CUQ82386.1, CUQ85151.1, ktrA, ktrB, CUQ90689.1, rdgB, rlmL, CUQ90704.1, yidA_2, cvfB, racE, ywiB, CUQ92684.1
Mixed, incl. Amino-acid racemase activity, and Sucrose-6F-phosphate phosphohydrolase: yidA_2, cvfB, racE, ywiB, CUQ92684.1
Potassium ion transport, and RNA methyltransferase TrmH family: trkA, trkG, CUQ82386.1, CUQ85151.1, ktrA, ktrB
